23S rRNA modification in Vaginimicrobium propionicum Marseille-P3275T

Genome GCF_900155645.1 (Actinomycetota); 1 of 12 orthologous groups present.

- RluA, 23S rRNA- or tRNA-specific pseudouridine synthase RluA (COG0564; EC 5.4.99.28;EC 5.4.99.29): CZ356_RS09365 (WP_076389672.1, 307 aa)
  uridine(32) in tRNA = pseudouridine(32) in tRNA; uridine(746) in 23S rRNA = pseudouridine(746) in 23S rRNA
Not found in this genome: RlmE (COG0293), RlmF (COG3129), RlmH (COG1576), RlmJ (COG2961), RlmK (COG1092), RlmL (COG0116), RlmM (COG2933), RlmN (COG0820), RlhA (COG0826), MrnC (COG1939), YhaM (COG3481)
